Tryptophan metabolism - Thalassospira sp. GO-4
KEGG pathway thgo00380
Organism: Thalassospira sp. GO-4 (Prokaryotes > Bacteria > Alphaproteobacteria > Thalassospira)
Projected from a reference pathway through KEGG orthologs, so not all of it need apply to this organism.
Class: Metabolism > Amino acid metabolism

Reactions
- L-Tryptophan => L-Formylkynurenine. L-Tryptophan + Oxygen <=> L-Formylkynurenine (R00678, EC 1.13.11.11). Catalysed by tryptophan 2,3-dioxygenase: kynA (M9H61_20330).
- 3-Hydroxy-L-kynurenine => 3-Hydroxyanthranilate. 3-Hydroxy-L-kynurenine + H2O <=> 3-Hydroxyanthranilate + L-Alanine (R02668, EC 3.7.1.3). Catalysed by kynureninase: kynU (M9H61_20325).
- 3-Hydroxyanthranilate => Cinnavalininate. 2 3-Hydroxyanthranilate + 4 Oxygen <=> Cinnavalininate + 2 Superoxide + 2 Hydrogen peroxide + 2 H+ (R02670, EC 1.11.1.21). Catalysed by catalase-peroxidase: katG (M9H61_07275).
- Indole-3-acetaldehyde => Indole-3-acetate. Indole-3-acetaldehyde + NAD+ + H2O <=> Indole-3-acetate + NADH + H+ (R02678, EC 1.2.1.3). Catalysed by aldehyde dehydrogenase (NAD+): M9H61_04525, M9H61_08740, M9H61_16965.
- L-Formylkynurenine => Formylanthranilate. L-Formylkynurenine + H2O <=> Formylanthranilate + L-Alanine (R03936, EC 3.7.1.3). Catalysed by kynureninase: kynU.
- L-Kynurenine => Anthranilate. L-Kynurenine + H2O <=> Anthranilate + L-Alanine (R00987, EC 3.7.1.3). Catalysed by kynureninase: kynU.
- 2-Oxoadipate => Glutaryl-CoA. 2-Oxoadipate + CoA + NAD+ <=> Glutaryl-CoA + CO2 + NADH + H+ (R01933, EC 1.2.1.-). Catalysed by dihydrolipoyl dehydrogenase: lpdA (M9H61_04710), lpdA (M9H61_11805); 2-oxoglutarate dehydrogenase E2 component (dihydrolipoamide succinyltransferase): odhB (M9H61_11800).
- Glutaryl-CoA => Crotonoyl-CoA. Glutaryl-CoA + Electron-transferring flavoprotein <=> Crotonoyl-CoA + Reduced electron-transferring flavoprotein + CO2 (R02488, EC 1.3.8.6). Catalysed by glutaryl-CoA dehydrogenase: M9H61_17245.
- Crotonoyl-CoA => (S)-3-Hydroxybutanoyl-CoA. (S)-3-Hydroxybutanoyl-CoA <=> Crotonoyl-CoA + H2O (R03026, EC 4.2.1.17). Catalysed by enoyl-CoA hydratase: M9H61_13235.
- Acetoacetyl-CoA => Acetyl-CoA. 2 Acetyl-CoA <=> CoA + Acetoacetyl-CoA (R00238, EC 2.3.1.9). Catalysed by acetyl-CoA C-acetyltransferase: M9H61_15750, M9H61_17710.
- 5-Hydroxyindoleacetaldehyde => 5-Hydroxyindoleacetate. 5-Hydroxyindoleacetaldehyde + NAD+ + H2O <=> 5-Hydroxyindoleacetate + H+ + NADH (R04903, EC 1.2.1.3). Catalysed by aldehyde dehydrogenase (NAD+): M9H61_04525, M9H61_08740, M9H61_16965.
